Organism: Vibrio tetraodonis subsp. pristinus. Proteins placed by automatic annotation (unreviewed entries).

Sub-pathway: pyridoxal 5'-phosphate from pyridoxine 5'-phosphate
Step 1 of 1: pyridoxal 5'-phosphate synthase (EC 1.4.3.5). Genes: pdxH (GTG28_09200, A0A6L8M1K0)
  pyridoxine 5'-phosphate + O2 = pyridoxal 5'-phosphate + H2O2 [RHEA:15149]
  pyridoxamine 5'-phosphate + O2 + H2O = pyridoxal 5'-phosphate + H2O2 + NH4(+) [RHEA:15817]

Pathway: pyridoxal 5'-phosphate salvage (cofactor metabolism) in Vibrio tetraodonis subsp. pristinus.
